Pentose and glucuronate interconversion in Salegentibacter echinorum

Class: Carbohydrate metabolism. Proteins placed by automatic annotation (unreviewed entries).

Member: glucuronate isomerase (EC 5.3.1.12). Genes: uxaC (SAMN05444483_105149, A0A1M5HH49)
  D-glucuronate = D-fructuronate [RHEA:13049]
  aldehydo-D-galacturonate = keto-D-tagaturonate [RHEA:27702]
Member: mannonate dehydratase (EC 4.2.1.8). Genes: uxuA (SAMN05444483_105141, A0A1M5HGL5)
  D-mannonate = 2-dehydro-3-deoxy-D-gluconate + H2O [RHEA:20097]
